One subsystem of EMBL GEMs Prochlorococcus marinus str MIT 9313 MIT9313, a genome-scale metabolic model of Prochlorococcus marinus str MIT 9313 MIT9313: 3 reactions and 3 genes.
The model file names no subsystems; reactions are grouped by the subsystem or pathway that their identifiers have in BiGG, VMH, KEGG or MetaCyc, so a group may be only a fragment of its pathway.

- L-Alanine + H2O + NAD+ → H+ + NADH + Ammonium + Pyruvate in the cytosol. L-alanine dehydrogenase (EC 1.4.1.1), encoded by WP_011130830.1.
- N2-Acetyl-L-ornithine + L-Glutamate ⇌ N-Acetyl-L-glutamate + Ornithine in the cytosol. Ornithine transacetylase (EC 2.3.1.35), encoded by WP_011129536.1 or WP_011131499.1.
- L-Homoserine + O-Phospho-L-serine → O-Phospho-L-homoserine + L-Serine in the cytosol. Phosphoserine:homoserine phosphotransferase, no gene assigned.

Genes: WP_011130830.1, WP_011129536.1, WP_011131499.1

Subsystem: Amino Acid Metabolism